7-cyano-7-deazaguanine biosynthesis in Massilia litorea

Class: Purine metabolism. Proteins placed by automatic annotation (unreviewed entries).

Member: 6-carboxytetrahydropterin synthase (EC 4.1.2.50). Genes: queD (LPB04_17750, A0A7L9U1B0)
  7,8-dihydroneopterin 3'-triphosphate + H2O = 6-carboxy-5,6,7,8-tetrahydropterin + triphosphate + acetaldehyde + 2 H(+) [RHEA:27966]
Member: 7-carboxy-7-deazaguanine synthase (EC 4.3.99.3). Genes: queE (LPB04_17745, A0A7L9U174)
  6-carboxy-5,6,7,8-tetrahydropterin + H(+) = 7-carboxy-7-carbaguanine + NH4(+) [RHEA:27974]
Member: 7-cyano-7-deazaguanine synthase (EC 6.3.4.20). Genes: queC (LPB04_03155, A0A7L9U5G4)
  7-carboxy-7-carbaguanine + NH4(+) + 2 ATP = 7-cyano-7-carbaguanine + 2 AMP + 2 diphosphate + 2 H(+) [RHEA:27982]
